Organism: Citrus clementina
Source: MapMan bin assignment (PLAZA 5.0)

Genes assigned to this bin (7):
LOC18042937, LOC18040632, LOC18045267, LOC18033444, LOC18034253, LOC18044840, LOC18037715

MapMan bin: RNA biosynthesis > transcriptional regulation > bZIP  transcription factor superfamily > TGA transcription factor activity > transcription factor (TGA)
Identifier: 15.5.4.4.1
Parent bin: RNA biosynthesis > transcriptional regulation > bZIP  transcription factor superfamily > TGA transcription factor activity
